Tricarboxylic acid cycle in Maritimibacter fusiformis

Class: Carbohydrate metabolism. Proteins placed by automatic annotation (unreviewed entries).

Sub-pathway: isocitrate from oxaloacetate
Step 1 of 2: citrate synthase (unknown stereospecificity) (EC 2.3.3.16); citrate (Si)-synthase (EC 2.3.3.1). Genes: gltA (FVF75_00845, A0A5D0RQC9)
  oxaloacetate + acetyl-CoA + H2O = citrate + CoA + H(+) [RHEA:16845]
Step 2 of 2: aconitate hydratase (EC 4.2.1.3); 2-methylisocitrate dehydratase (EC 4.2.1.99). Genes: acnA (FVF75_08815, A0A5D0RLG4)
  citrate = D-threo-isocitrate [RHEA:10336]
  (2S,3R)-3-hydroxybutane-1,2,3-tricarboxylate = 2-methyl-cis-aconitate + H2O [RHEA:17941]

Sub-pathway: succinate from succinyl-CoA (ligase route)
Step 1 of 1: succinate--CoA ligase (ADP-forming) (EC 6.2.1.5); succinate--CoA ligase (GDP-forming) (EC 6.2.1.4). Genes: sucD (FVF75_05175, A0A5D0RME7)
  succinate + ATP + CoA = succinyl-CoA + ADP + phosphate [RHEA:17661]
  GTP + succinate + CoA = succinyl-CoA + GDP + phosphate [RHEA:22120]
Step 1 of 1: succinate--CoA ligase (ADP-forming) (EC 6.2.1.5); succinate--CoA ligase (GDP-forming) (EC 6.2.1.4); malate--CoA ligase (EC 6.2.1.9). Genes: sucC (FVF75_05170, A0A5D0RMQ8)
  succinate + ATP + CoA = succinyl-CoA + ADP + phosphate [RHEA:17661]
  GTP + succinate + CoA = succinyl-CoA + GDP + phosphate [RHEA:22120]
  (S)-malate + ATP + CoA = (S)-malyl-CoA + ADP + phosphate [RHEA:26193]

Sub-pathway: fumarate from succinate (eukaryal route)
Step 1 of 1: succinate dehydrogenase (EC 1.3.5.1). Genes: FVF75_05110 (A0A5D0RL00), FVF75_05115 (A0A5D0RNG0)
  a quinone + succinate = fumarate + a quinol [RHEA:40523]

Sub-pathway: (S)-malate from fumarate
Step 1 of 1: fumarate hydratase (EC 4.2.1.2). Genes: fumC (FVF75_09910, A0A5D0RJ03)
  (S)-malate = fumarate + H2O [RHEA:12460]

Not placed at a step:
Other members. Genes: sdhD (FVF75_05120, A0A5D0RMP7)
